Type IVB secretion/DNA transfer system in Sphingomonas taxi ATCC 55669

Genome GCF_000764535.1 (Alphaproteobacteria); 1 of 7 orthologous groups present.

- DotG, Type IVB secretion/DNA transfer system protein DotG/IcmE, contains pentapeptide repeats (COG1357): MC45_RS14200 (WP_081974449.1, 428 aa)
Not found in this genome: DotC (COG6034), DotD (COG6035), DotE (COG6036), DotF (COG6037), DotH (COG6038), DotN (COG6039)
